# Carbapenem biosynthesis - Bradyrhizobium japonicum E109
KEGG pathway bjp00332
Organism: Bradyrhizobium japonicum E109 (Prokaryotes > Bacteria > Alphaproteobacteria > Bradyrhizobium)
Projected from a reference pathway through KEGG orthologs, so not all of it need apply to this organism.
Class: Metabolism > Biosynthesis of other secondary metabolites

Carbapenems are broad-spectrum beta-lactam antibiotics, which are often considered as the antibiotics of last resort. A naturally occurring carbapenem, thienamycin, was first discovered in Streptomyces cattleya. This diagram shows how a simple carbapenem, carbapenem-3-carboxylate, is synthesized from malonyl-CoA and pyrroline-5-carboxylate. For structurally complex carbapenems, such as thienamycin, olivanic acid, epi-thienamycin and carbapenems of the OA-6129 group, uncertainty remains about the mechanism and timing for the inversion of the C-5 carbapenam bridgehead, the desaturation of the C-2/C-3 bond and the attachment of the C-2 and C-6 side chains.

Reactions:
- L-Glutamate => L-Glutamyl 5-phosphate. ATP + L-Glutamate <=> ADP + L-Glutamyl 5-phosphate (R00239, EC 2.7.2.11). Catalysed by glutamate 5-kinase: RN69_01900.
- L-Glutamyl 5-phosphate => L-Glutamate 5-semialdehyde. L-Glutamate 5-semialdehyde + Orthophosphate + NADP+ <=> L-Glutamyl 5-phosphate + NADPH + H+ (R03313, EC 1.2.1.41). Catalysed by glutamate-5-semialdehyde dehydrogenase: proA (RN69_01905).
